Caprolactam degradation - Massilia forsythiae
KEGG pathway mfy00930
Organism: Massilia forsythiae (Prokaryotes > Bacteria > Betaproteobacteria > Massilia)
Derived from the reference map by orthology, which does not show that the pathway is active here.
Only part of this genome's gene assignments is listed here.
Class: Metabolism > Xenobiotics biodegradation and metabolism

[Reactions]
* Cyclohexyl isocyanide => N-Cyclohexylformamide. N-Cyclohexylformamide <=> Cyclohexyl isocyanide + H2O (R05771, EC 4.2.1.103). Catalysed by cyclohexyl-isocyanide hydratase: HH212_09865.
